Pathway: Inositol phosphate metabolism - Pseudomonas savastanoi pv. phaseolicola 1448A
KEGG pathway psp00562
Organism: Pseudomonas savastanoi pv. phaseolicola 1448A (Prokaryotes > Bacteria > other Gammaproteobacteria > Pseudomonas)
Projected from a reference pathway through KEGG orthologs, so not all of it need apply to this organism.
Class: Metabolism > Carbohydrate metabolism

Reactions:
1D-myo-Inositol 3-phosphate => myo-Inositol. 1D-myo-Inositol 3-phosphate + H2O <=> myo-Inositol + Orthophosphate (R01187, EC 3.1.3.25). Catalysed by myo-inositol-1(or 4)-monophosphatase: PSPPH_1305, PSPPH_4535.
Inositol 1-phosphate => myo-Inositol. Inositol 1-phosphate + H2O <=> myo-Inositol + Orthophosphate (R01185, EC 3.1.3.25). Catalysed by myo-inositol-1(or 4)-monophosphatase: PSPPH_1305, PSPPH_4535.
myo-Inositol <=> 2,4,6/3,5-Pentahydroxycyclohexanone. myo-Inositol + NAD+ <=> 2,4,6/3,5-Pentahydroxycyclohexanone + NADH + H+ (R01183, EC 1.1.1.18). Catalysed by myo-inositol 2-dehydrogenase / D-chiro-inositol 1-dehydrogenase: PSPPH_2336, iolG (PSPPH_3188).
3D-3,5/4-Trihydroxycyclohexane-1,2-dione => 5-Deoxy-D-glucuronate. 3D-3,5/4-Trihydroxycyclohexane-1,2-dione + H2O <=> 5-Deoxy-D-glucuronate (R08603, EC 3.7.1.22). Catalysed by 3D-(3,5/4)-trihydroxycyclohexane-1,2-dione acylhydrolase (decyclizing): PSPPH_3189.
5-Deoxy-D-glucuronate <=> 2-Deoxy-5-keto-D-gluconic acid (R08503, EC 5.3.1.30). Catalysed by 5-deoxy-glucuronate isomerase: PSPPH_3192.
3-Oxopropanoate => Acetyl-CoA. 3-Oxopropanoate + CoA + NAD+ <=> Acetyl-CoA + CO2 + NADH + H+ (R00705, EC 1.2.1.18, 1.2.1.27). Catalysed by malonate-semialdehyde dehydrogenase (acetylating) / methylmalonate-semialdehyde dehydrogenase: mmsA1 (PSPPH_3191), mmsA2 (PSPPH_4618).
3-Oxopropanoate => Acetyl-CoA. 3-Oxopropanoate + CoA + NADP+ <=> Acetyl-CoA + CO2 + NADPH + H+ (R00706, EC 1.2.1.18). Catalysed by malonate-semialdehyde dehydrogenase (acetylating) / methylmalonate-semialdehyde dehydrogenase: mmsA1, mmsA2.
Glycerone phosphate => D-Glyceraldehyde 3-phosphate. D-Glyceraldehyde 3-phosphate <=> Glycerone phosphate (R01015, EC 5.3.1.1). Catalysed by triosephosphate isomerase (TIM): tpiA (PSPPH_4195).
myo-Inositol 4-phosphate => myo-Inositol. myo-Inositol 4-phosphate + H2O <=> myo-Inositol + Orthophosphate (R01186, EC 3.1.3.25). Catalysed by myo-inositol-1(or 4)-monophosphatase: PSPPH_1305, PSPPH_4535.
Phytic acid => D-myo-Inositol 1,2,4,5,6-pentakisphosphate. Phytic acid + H2O <=> D-myo-Inositol 1,2,4,5,6-pentakisphosphate + Orthophosphate (R03371, EC 3.1.3.8). Catalysed by 3-phytase: PSPPH_2990.
1D-chiro-Inositol <=> 1-Keto-D-chiro-inositol. 1D-chiro-Inositol + NAD+ <=> 1-Keto-D-chiro-inositol + NADH + H+ (R09951, EC 1.1.1.369). Catalysed by myo-inositol 2-dehydrogenase / D-chiro-inositol 1-dehydrogenase: PSPPH_2336, iolG.
1-Keto-D-chiro-inositol <=> 2,4,6/3,5-Pentahydroxycyclohexanone (R09952, EC 5.3.99.11). Catalysed by 2-keto-myo-inositol isomerase: PSPPH_3190.
